# Vesicle trafficking > multi-pathway trafficking regulation > vesicle tethering > RAB-GTPase activities > G-class RAB GTPase

Organism: Beta vulgaris subsp. vulgaris
Source: MapMan bin assignment (MapMan store resource 534)

Genes assigned to this bin (5):
- bv2_031820_ftgj
- bv9_217600_ogiw
- bv1_012390_utfq
- bv8_196470_rfhf
- bv6_139150_ytdd

Identifier: 22.5.2.1.7
Parent bin: Vesicle trafficking > multi-pathway trafficking regulation > vesicle tethering > RAB-GTPase activities
